# Vitamin B6 metabolism - Pseudoxanthomonas japonensis
KEGG pathway pjp00750
Organism: Pseudoxanthomonas japonensis (Prokaryotes > Bacteria > other Gammaproteobacteria > Pseudoxanthomonas)
Projected from a reference pathway through KEGG orthologs, so not all of it need apply to this organism.
Only part of this genome's gene assignments is listed here.
Class: Metabolism > Metabolism of cofactors and vitamins

Pyridoxal phosphate biosynthesis, erythrose-4P => pyridoxal-P (module M00124, partly present):
(1) D-Erythrose 4-phosphate <=> 4-Phospho-D-erythronate. Reaction R01825.
(2) 4-Phospho-D-erythronate <=> 2-Oxo-3-hydroxy-4-phosphobutanoate. Reaction R04210.
(3) 2-Oxo-3-hydroxy-4-phosphobutanoate <=> O-Phospho-4-hydroxy-L-threonine. O-Phospho-4-hydroxy-L-threonine + 2-Oxoglutarate <=> 2-Oxo-3-hydroxy-4-phosphobutanoate + L-Glutamate (R05085, EC 2.6.1.52). Catalysed by phosphoserine aminotransferase: serC (LAG73_08635).
(4) O-Phospho-4-hydroxy-L-threonine => 2-Amino-3-oxo-4-phosphonooxybutyrate. O-Phospho-4-hydroxy-L-threonine + NAD+ <=> 2-Amino-3-oxo-4-phosphonooxybutyrate + NADH + H+ (R05681, EC 1.1.1.262). Catalysed by 4-hydroxythreonine-4-phosphate dehydrogenase: pdxA (LAG73_13100).
(5) 2-Amino-3-oxo-4-phosphonooxybutyrate => 3-Amino-2-oxopropyl phosphate. 2-Amino-3-oxo-4-phosphonooxybutyrate <=> 3-Amino-2-oxopropyl phosphate + CO2 (R07406, EC 1.1.1.262). Catalysed by 4-hydroxythreonine-4-phosphate dehydrogenase: pdxA.
(6) 3-Amino-2-oxopropyl phosphate => Pyridoxine phosphate. 3-Amino-2-oxopropyl phosphate + 1-Deoxy-D-xylulose 5-phosphate <=> Pyridoxine phosphate + Orthophosphate + 2 H2O (R05838, EC 2.6.99.2). Catalysed by pyridoxine 5-phosphate synthase: LAG73_17500.
(7) Pyridoxine phosphate => Pyridoxal phosphate. Pyridoxine phosphate + Oxygen <=> Hydrogen peroxide + Pyridoxal phosphate (R00278, EC 1.4.3.5). Catalysed by pyridoxamine 5'-phosphate oxidase: pdxH (LAG73_02655).

Further reactions:
  O-Phospho-4-hydroxy-L-threonine => 4-Hydroxy-L-threonine. O-Phospho-4-hydroxy-L-threonine + H2O <=> 4-Hydroxy-L-threonine + Orthophosphate (R05086, EC 4.2.3.1). Catalysed by threonine synthase: thrC (LAG73_09820).
  Pyridoxal => Pyridoxal phosphate. ATP + Pyridoxal <=> ADP + Pyridoxal phosphate (R00174, EC 2.7.1.35). Catalysed by pyridoxine kinase: pdxK (LAG73_07195).
  Pyridoxine <=> Pyridoxal. Pyridoxine + Oxygen <=> Pyridoxal + Hydrogen peroxide (R01711, EC 1.4.3.5). Catalysed by pyridoxamine 5'-phosphate oxidase: pdxH.
  Pyridoxine => Pyridoxine phosphate. ATP + Pyridoxine <=> ADP + Pyridoxine phosphate (R01909, EC 2.7.1.35). Catalysed by pyridoxine kinase: pdxK.
  Pyridoxamine phosphate => Pyridoxal phosphate. Pyridoxamine phosphate + H2O + Oxygen <=> Pyridoxal phosphate + Ammonia + Hydrogen peroxide (R00277, EC 1.4.3.5). Catalysed by pyridoxamine 5'-phosphate oxidase: pdxH.
  Pyridoxamine <=> Pyridoxal. Pyridoxamine + H2O + Oxygen <=> Pyridoxal + Ammonia + Hydrogen peroxide (R01710, EC 1.4.3.5). Catalysed by pyridoxamine 5'-phosphate oxidase: pdxH.
  Pyridoxamine => Pyridoxamine phosphate. ATP + Pyridoxamine <=> ADP + Pyridoxamine phosphate (R02493, EC 2.7.1.35). Catalysed by pyridoxine kinase: pdxK.
